Organism: Tarenaya hassleriana
Source: PlantRegMap
Method: promoter scan with the factor's binding motif, no further support

Genes with the motif in their promoter (380):
LOC104798476, LOC104798514, LOC104798586, LOC104798648, LOC104798649, LOC104798793, LOC104798933, LOC104798956, LOC104799005, LOC104799152, LOC104799388, LOC104799447, LOC104799451, LOC104799544, LOC104799562, LOC104799566, LOC104799630, LOC104799642, LOC104799646, LOC104799951, LOC104799992, LOC104800128, LOC104800135, LOC104800200, LOC104800265,
LOC104800272, LOC104800401, LOC104800668, LOC104800695, LOC104800807, LOC104800961, LOC104801112, LOC104801273, LOC104801333, LOC104801549, LOC104801551, LOC104801768, LOC104802003, LOC104802054, LOC104802478, LOC104802540, LOC104802578, LOC104802602, LOC104802623, LOC104802664, LOC104802666, LOC104802669, LOC104802704, LOC104802723, LOC104802724,
LOC104802768, LOC104802834, LOC104802894, LOC104802961, LOC104803042, LOC104803115, LOC104803191, LOC104803377, LOC104803392, LOC104803410, LOC104803453, LOC104803459, LOC104803501, LOC104803535, LOC104803589, LOC104803651, LOC104803672, LOC104803727, LOC104803848, LOC104803919, LOC104803940, LOC104804088, LOC104804127, LOC104804148, LOC104804151,
LOC104804193, LOC104804265, LOC104804319, LOC104804444, LOC104804457, LOC104804472, LOC104804581, LOC104804723, LOC104804757, LOC104804796, LOC104804802, LOC104804965, LOC104805126, LOC104805170, LOC104805446, LOC104805835, LOC104805866, LOC104805879, LOC104805946, LOC104806057, LOC104806149, LOC104806165, LOC104806322, LOC104806380, LOC104806480,
LOC104806485, LOC104806494, LOC104806579, LOC104806585, LOC104806598, LOC104806647, LOC104806648, LOC104806693, LOC104806696, LOC104806759, LOC104806760, LOC104806873, LOC104807029, LOC104807055, LOC104807058, LOC104807064, LOC104807134, LOC104807142, LOC104807154, LOC104807233, LOC104807234, LOC104807238, LOC104807418, LOC104807904, LOC104808042,
LOC104808067, LOC104808078, LOC104808084, LOC104808351, LOC104808356, LOC104808433, LOC104808440, LOC104808449, LOC104808615, LOC104808998, LOC104809157, LOC104809161, LOC104809232, LOC104809368, LOC104809396, LOC104809408, LOC104809476, LOC104809477, LOC104809508, LOC104809513, LOC104809581, LOC104809588, LOC104809601, LOC104809620, LOC104809729,
LOC104809961, LOC104809975, LOC104809976, LOC104809980, LOC104810120, LOC104810164, LOC104810194, LOC104810288, LOC104810349, LOC104810352, LOC104810468, LOC104810517, LOC104810518, LOC104810719, LOC104810748, LOC104810803, LOC104810938, LOC104811284, LOC104811300, LOC104811418, LOC104811442, LOC104811468, LOC104811596, LOC104811602, LOC104811603,
LOC104811610, LOC104811714, LOC104811718, LOC104811727, LOC104811858, LOC104811921, LOC104811925, LOC104811926, LOC104811962, LOC104812160, LOC104812178, LOC104812302, LOC104812358, LOC104812444, LOC104812468, LOC104812551, LOC104812588, LOC104812684, LOC104812692, LOC104812835, LOC104812846, LOC104812869, LOC104813156, LOC104813207, LOC104813208,
LOC104813364, LOC104813423, LOC104813440, LOC104813465, LOC104813476, LOC104813477, LOC104813495, LOC104813522, LOC104813598, LOC104813623, LOC104813910, LOC104813912, LOC104813965, LOC104814244, LOC104814503, LOC104814600, LOC104814736, LOC104814738, LOC104814743, LOC104814923, LOC104815079, LOC104815408, LOC104815654, LOC104815797, LOC104815879,
LOC104815913, LOC104816251, LOC104816819, LOC104817020, LOC104817021, LOC104817087, LOC104817224, LOC104817366, LOC104817387, LOC104817542, LOC104817626, LOC104817728, LOC104817847, LOC104818045, LOC104818095, LOC104818097, LOC104818118, LOC104818119, LOC104818149, LOC104818190, LOC104818199, LOC104818224, LOC104818231, LOC104818303, LOC104818342,
LOC104818352, LOC104818501, LOC104818606, LOC104818616, LOC104818675, LOC104818765, LOC104818859, LOC104818886, LOC104818936, LOC104819057, LOC104819172, LOC104819184, LOC104819293, LOC104819376, LOC104819472, LOC104819639, LOC104819734, LOC104819811, LOC104819819, LOC104819858, LOC104819952, LOC104819976, LOC104819995, LOC104820030, LOC104820031,
LOC104820044, LOC104820263, LOC104820277, LOC104820290, LOC104820295, LOC104820492, LOC104820579, LOC104820625, LOC104820646, LOC104820717, LOC104820735, LOC104820764, LOC104820887, LOC104820948, LOC104820949, LOC104821110, LOC104821245, LOC104821274, LOC104821306, LOC104821383, LOC104821508, LOC104821509, LOC104821580, LOC104821652, LOC104821692,
LOC104821788, LOC104822113, LOC104822122, LOC104822125, LOC104822190, LOC104822238, LOC104822363, LOC104822377, LOC104822388, LOC104822401, LOC104822488, LOC104822636, LOC104822723, LOC104822782, LOC104822824, LOC104822892, LOC104823005, LOC104823038, LOC104823058, LOC104823064, LOC104823192, LOC104823265, LOC104823488, LOC104823535, LOC104823558,
LOC104823751, LOC104823753, LOC104823789, LOC104823792, LOC104824092, LOC104824313, LOC104824423, LOC104824425, LOC104824430, LOC104824451, LOC104824453, LOC104824467, LOC104824488, LOC104824690, LOC104824776, LOC104824804, LOC104824857, LOC104825173, LOC104825184, LOC104825250, LOC104825324, LOC104825512, LOC104825514, LOC104825525, LOC104825537,
LOC104825538, LOC104825622, LOC104825700, LOC104825730, LOC104825763, LOC104825770, LOC104825869, LOC104826161, LOC104826241, LOC104826249, LOC104826255, LOC104826299, LOC104826301, LOC104826484, LOC104826775, LOC104826792, LOC104826865, LOC104826891, LOC104827060, LOC104827185, LOC104827222, LOC104827457, LOC104827578, LOC104827701, TRNAA-AGC,
TRNAG-GCC, TRNAN-GUU, TRNAP-CGG, TRNAP-UGG, TRNAS-CGA

Regulon: LOC104818865 targets
Product: transcription factor MYB108
